# Homologous recombination - Collimonas arenae
KEGG pathway care03440
Organism: Collimonas arenae (Prokaryotes > Bacteria > Betaproteobacteria > Collimonas)
The steps and any description are KEGG's general ones. This genome's genes are matched to them by orthology.
Class: Genetic Information Processing > Replication and repair

Homologous recombination (HR) is essential for the accurate repair of DNA double-strand breaks (DSBs), potentially lethal lesions. HR takes place in the late S-G2 phase of the cell cycle and involves the generation of a single-stranded region of DNA, followed by strand invasion, formation of a Holliday junction, DNA synthesis using the intact strand as a template, branch migration and resolution. It is investigated that RecA/Rad51 family proteins play a central role. The breast cancer susceptibility protein Brca2 and the RecQ helicase BLM (Bloom syndrome mutated) are tumor suppressors that maintain genome integrity, at least in part, through HR.

## Genes
LT85_1446: Single-stranded-DNA-specific exonuclease RecJ [K07462; EC 3.1.-.-]
LT85_p003: Single-stranded DNA-binding protein [K03111]
LT85_0472: Single-stranded DNA-binding protein [K03111]
recO (LT85_1708): DNA recombination and repair protein RecO [K03584]
recR (LT85_1822): Recombination protein RecR [K06187]
recA (LT85_4350): RecA protein [K03553]
LT85_0798: DNA polymerase I [K02335; EC 2.7.7.7]
ruvA (LT85_0780): Holliday junction DNA helicase RuvA [K03550]
ruvB (LT85_0781): Holliday junction DNA helicase RuvB [K03551; EC 5.6.2.4]
ruvC (LT85_4502): Crossover junction endodeoxyribonuclease RuvC [K01159; EC 3.1.21.10]
recG (LT85_0840): ATP-dependent DNA helicase RecG [K03655; EC 5.6.2.4]
LT85_1183: DNA polymerase III alpha subunit [K02337; EC 2.7.7.7]
LT85_0002: DNA polymerase III beta subunit [K02338; EC 2.7.7.7]
LT85_1820: DNA polymerase III subunits gamma and tau [K02343; EC 2.7.7.7]
LT85_4411: DNA polymerase III delta subunit [K02340; EC 2.7.7.7]
LT85_2833: DNA polymerase III delta prime subunit [K02341; EC 2.7.7.7]
LT85_3299: DNA polymerase III epsilon subunit [K02342; EC 2.7.7.7]
LT85_1079: DNA polymerase III chi subunit [K02339; EC 2.7.7.7]
LT85_4920: Helicase PriA essential for oriC/DnaA-independent DNA replication [K04066; EC 5.6.2.4]
LT85_2132: Primosomal replication protein N [K02686]
